Photosynthesis > photophosphorylation > linear electron flow > ferredoxin-NADP reductase (FNR) activity
Zea mays, MapMan bin assignment (MapMan store resource 537)

Identifier: 1.1.5.2
Parent bin: Photosynthesis > photophosphorylation > linear electron flow
Child terms with annotated genes: Photosynthesis > photophosphorylation > linear electron flow > ferredoxin-NADP reductase (FNR) activity > ferredoxin-NADP oxidoreductase (3); Photosynthesis > photophosphorylation > linear electron flow > ferredoxin-NADP reductase (FNR) activity > FNR membrane-tethering (2); Photosynthesis > photophosphorylation > linear electron flow > ferredoxin-NADP reductase (FNR) activity > regulatory protein (LIR1) of FNR activity (3)

Photosynthesis > photophosphorylation > linear electron flow > ferredoxin-NADP reductase (FNR) activity > ferredoxin-NADP oxidoreductase (3):
LOC100282643, LOC541626, LOC542558

Photosynthesis > photophosphorylation > linear electron flow > ferredoxin-NADP reductase (FNR) activity > FNR membrane-tethering (2):
LOC100192599 LOC100281300

Photosynthesis > photophosphorylation > linear electron flow > ferredoxin-NADP reductase (FNR) activity > regulatory protein (LIR1) of FNR activity (3):
- Zm00001d003199
- LOC103650613 (uncharacterized LOC103650613)
- LOC103655474 (light-regulated protein, chloroplastic)
